Organism: Oryza longistaminata
Source: PlantRegMap
Method: promoter motif matches that lie in conserved elements or pass the FunTFBS conservation filter

Targets with a functional binding site (FunTFBS) (16):
KN539905.1_FG005, KN539886.1_FG001, KN540516.1_FG007, KN539179.1_FG003, KN539241.1_FG004, KN539791.1_FG001, KN538869.1_FG002, KN538807.1_FG056, KN538833.1_FG019, KN538852.1_FG004, KN542085.1_FG002, KN540098.1_FG003, KN538695.1_FG009, KN538870.1_FG020, KN538919.1_FG003, KN538689.1_FG045

Targets with a motif in a conserved element (28):
KN538687.1_FG199, KN538688.1_FG187, KN538699.1_FG043, KN538733.1_FG016, KN538756.1_FG066, KN538766.1_FG044, KN538775.1_FG047, KN538838.1_FG008, KN538869.1_FG035, KN538892.1_FG016, KN538983.1_FG021, KN539068.1_FG004, KN539091.1_FG007, KN539094.1_FG016, KN539240.1_FG006, KN539287.1_FG002, KN539463.1_FG016, KN539641.1_FG004, KN539661.1_FG007, KN539881.1_FG006, KN539885.1_FG010, KN540006.1_FG009, KN540501.1_FG001, KN540760.1_FG002, KN540971.1_FG003,
KN542155.1_FG002, KN542890.1_FG001, KN542907.1_FG001

Regulon: KN538995.1_FG023 targets
